Terpenoid backbone biosynthesis in unclassified Prevotellaceae (metagenomic species pangenome msp_0765)
Subsystem of Gut microbiome atlas model msp_0765, a genome-scale metabolic model of unclassified Prevotellaceae (metagenomic species pangenome msp_0765). It holds 16 reactions.
The model file names no subsystems; reactions are grouped by the subsystem or pathway that their identifiers have in BiGG, VMH, KEGG or MetaCyc, so a group may be only a fragment of its pathway.

1. (R)-Mevalonate:NAD+ oxidoreductase (CoA-acetylating) (rxn01500), EC 1.1.1.88
   2 NAD + CoA + Mevalonic acid ⇌ 2 NADH + 2 H+ + HMG-CoA  (cytosol)

2. ATP:(R)-5-phosphomevalonate phosphotransferase (rxn02322), EC 2.7.4.2
   ATP + 5-phosphomevalonate ⇌ ADP + 5-diphosphomevalonate  (cytosol)

3. ATP:(R)-5-diphosphomevalonate carboxy-lyase (dehydrating) (rxn00829), EC 4.1.1.33
   ATP + 5-diphosphomevalonate → ADP + Phosphate + CO2 + Isopentenyldiphosphate  (cytosol)

4. Isopentenyl-diphosphate delta3-delta2-isomerase (rxn00830), EC 5.3.3.2
   Isopentenyldiphosphate ⇌ DMAPP  (cytosol)

5. Dimethylallyl-diphosphate:isopentenyl-diphosphate (rxn01213), EC 2.5.1.1, 2.5.1.10, 2.5.1.29
   Isopentenyldiphosphate + DMAPP → PPi + Geranyldiphosphate  (cytosol)

6. Geranyl-diphosphate:isopentenyl-diphosphate geranyltrans-transferase (rxn01466), EC 2.5.1.1, 2.5.1.10, 2.5.1.29
   Isopentenyldiphosphate + Geranyldiphosphate → PPi + Farnesyldiphosphate  (cytosol)

7. trans,trans-Farnesyl-diphosphate:isopentenyl-diphosphate (rxn01486), EC 2.5.1.29
   Isopentenyldiphosphate + Farnesyldiphosphate → PPi + Geranylgeranyl diphosphate  (cytosol)

8. Hexaprenyl-pyrophosphate-synthase (rxn13477), EC 2.5.1.83
   3 Isopentenyldiphosphate + Farnesyldiphosphate → 3 PPi + all-trans-Hexaprenyl diphosphate  (cytosol)

9. di-trans,poly-cis-Decaprenyl-diphosphate:isopentenyl-diphosphate (rxn04308), EC 2.5.1.31
   7 Isopentenyldiphosphate + trans,trans,cis-Geranylgeranyl diphosphate → 7 PPi + Bactoprenyl diphosphate  (cytosol)

10. CTP: 2-C-Methyl-D-erythritol 4-phosphate cytidylyltransferase (rxn03907), EC 2.7.7.60
   CTP + 2-C-methyl-D-erythritol4-phosphate ⇌ PPi + 4--cytidine5-diphospho-2-C-methyl-D-erythritol  (cytosol)

11. ATP: 4-(Cytidine 5'-diphospho)-2-C-methyl-D-erythritol (rxn03908), EC 2.7.1.148
   ATP + 4--cytidine5-diphospho-2-C-methyl-D-erythritol ⇌ ADP + 2-phospho-4--cytidine5-diphospho-2-C-methyl-D-erythritol  (cytosol)

12. 2-Phospho-4-(cytidine 5'-diphospho)-2-C-methyl-D-erythritol (rxn03910), EC 4.6.1.12
   CMP + 2-C-methyl-D-erythritol2-4-cyclodiphosphate → 2-phospho-4--cytidine5-diphospho-2-C-methyl-D-erythritol  (cytosol)

13. 1-Deoxy-D-xylulose-5-phosphate isomeroreductase (rxn03958), EC 1.1.1.267
   NADP + 2-C-methyl-D-erythritol4-phosphate ⇌ NADPH + H+ + 1-deoxy-D-xylulose5-phosphate  (cytosol)

14. (E)-4-hydroxy-3-methylbut-2-en-1-yl-diphosphate:oxidized ferredoxinoxidoreductase (hydrating) (rxn14070), EC 1.17.7.1
   2-C-methyl-D-erythritol2-4-cyclodiphosphate + 2 Reducedferredoxin ⇌ H2O + 1-Hydroxy-2-methyl-2-butenyl 4-diphosphate + 2 Oxidizedferredoxin  (cytosol)

15. isopentenyl-diphosphate:NAD(P)+ oxidoreductase (rxn04113), EC 1.17.1.2
   NADPH + H+ + 1-Hydroxy-2-methyl-2-butenyl 4-diphosphate → H2O + NADP + Isopentenyldiphosphate  (cytosol)

16. 1-hydroxy-2-methyl-2-(E)-butenyl 4-diphosphate reductase (dmpp) (rxn08352), EC 1.17.1.2
   NADH + H+ + 1-Hydroxy-2-methyl-2-butenyl 4-diphosphate → H2O + NAD + DMAPP  (cytosol)